Organism: Panicum hallii var. hallii ("HAL2")

Inferred computationally, by protein orthology, from the curated rice pathway; names of forms and residue numbers follow that pathway's proteins.

Steps:

Step 1: sucrose+sucrose->1-kestotriose+beta-D-glucose
2 Suc → 1-kestotriose + beta-D-glucose
Compartment: cytosol
Catalyst: beta-fructofuranosidase, sucrose 1F-fructosyltransferase activity (EC 2.4.1.99)
Where:
  Suc = sucrose
  1-kestotriose = 1-kestose
  beta-D-glucose = D-glucopyranose
  beta-fructofuranosidase = any of GQ55_1G005100, GQ55_7G226900

Participating genes (2): GQ55_1G005100, GQ55_7G226900

Pathway: Fructan biosynthesis
Plant Reactome R-PHH-1119360; GO: fructan biosynthetic process (GO:0010146)

Part of: Carbohydrate metabolism